Organism: Marinoscillum furvescens DSM 4134. Proteins placed by automatic annotation (unreviewed entries).

Sub-pathway: NH(3) and pyruvate from L-alanine
Step 1 of 1: alanine dehydrogenase (EC 1.4.1.1). Genes: C7460_101222 (A0A3D9LIL6)
  L-alanine + NAD(+) + H2O = pyruvate + NH4(+) + NADH + H(+) [RHEA:18405]

Pathway: L-alanine degradation via dehydrogenase pathway (amino-acid degradation) in Marinoscillum furvescens DSM 4134.
